Mycobactin biosynthesis in Micromonospora phaseoli

Class: Siderophore biosynthesis. Proteins placed by automatic annotation (unreviewed entries).

Other members. Genes: SAMN05443287_102141 (A0A1H6UJ08), SAMN05443287_102149 (A0A1H6UKP7)
